# D-Sorbitol Degradation II (SMP0341426)

Organism: Megamonas funiformis YIT 11815
Category: Metabolite Pathway / Metabolic
Propagated by homology from SMP0002036

## Description
E. coli K-12 can utilize six existing hexitols as source of carbon and energy. Hexitols can enter bacterial cell by specific phosphotransferase system, which is consisted of mannose permease IID component, mannose permease IIC component and PTS system mannose-specific EIIAB component. Sorbitol-6-phosphate will be converted to fructose 6-phosphate by sorbitol-6-phosphate dehydrogenase with cofactor NAD. Sorbitol-6-phosphate will be transformed into β-D-Fructose 6-phosphate spontaneously, which the later product will undergo glycolysis I.

## Reactions among these elements
1. Fructose 6-phosphate <=> β-D-Fructose 6-phosphate

## Proteins
3-oxoacyl-[acyl-carrier-protein] reductase; Mannose permease IIC component

## Genes in the diagram
HMPREF9454_01908

## Compounds and other labels in the diagram
Fructose 6-phosphate; Hydrogen Ion; NAD; NADH; Sorbitol-6-phosphate; β-D-Fructose 6-phosphate